Organism: Rattus norvegicus (translated from human by orthology)

Regulation collected from pathway and interaction resources:
1. Gabarap (Gamma-aminobutyric acid receptor-associated protein) activates [this gene product] [HINT, Lit-BM-17, SIGNOR; PMID 21383079, 26902585, 33961781]
2. Binding partners, no direction known: Gabarapl2 [HINT, HuRI, IntAct, Lit-BM-17; PMID 21383079, 26902585, 33961781, 32296183]; Rab2a [HINT, HuRI; PMID 16923123]

Target: Tbc1d25
Identifier: F7F8Z1